Glycerophospholipid metabolism in Martinezella multihospitum

Class: Membrane lipid metabolism. Proteins placed by automatic annotation (unreviewed entries).

Member: glycerol-3-phosphate dehydrogenase [NAD(P)(+)] (EC 1.1.1.94); glycerol-3-phosphate dehydrogenase (NAD(+)) (EC 1.1.1.8). Genes: gpsA (GA0061103_6831, A0A1C3X154)
  sn-glycerol 3-phosphate + NAD(+) = dihydroxyacetone phosphate + NADH + H(+) [RHEA:11092]
  sn-glycerol 3-phosphate + NADP(+) = dihydroxyacetone phosphate + NADPH + H(+) [RHEA:11096]
